MapMan bin: DNA damage response > homologous recombination repair (HR) > Smc5-Smc6 complex > NSE1-NSE3-NSE4 subcomplex
Species: Oryza sativa Kitaake
Database: MapMan bin assignment (PLAZA 5.0)
Identifier: 14.3.6.2
Parent bin: DNA damage response > homologous recombination repair (HR) > Smc5-Smc6 complex
Child terms with annotated genes: DNA damage response > homologous recombination repair (HR) > Smc5-Smc6 complex > NSE1-NSE3-NSE4 subcomplex > Kleisin-like bridging component NSE4 (5); DNA damage response > homologous recombination repair (HR) > Smc5-Smc6 complex > NSE1-NSE3-NSE4 subcomplex > ubiquitin ligase component NSE1 (2); DNA damage response > homologous recombination repair (HR) > Smc5-Smc6 complex > NSE1-NSE3-NSE4 subcomplex > component NSE3 (1)

DNA damage response > homologous recombination repair (HR) > Smc5-Smc6 complex > NSE1-NSE3-NSE4 subcomplex > Kleisin-like bridging component NSE4 (5):
- OsKitaake02g073700
- OsKitaake02g178200
- OsKitaake04g033601
- OsKitaake06g215600
- OsKitaake08g208700

DNA damage response > homologous recombination repair (HR) > Smc5-Smc6 complex > NSE1-NSE3-NSE4 subcomplex > ubiquitin ligase component NSE1 (2):
- OsKitaake11g016600
- OsKitaake12g020100

DNA damage response > homologous recombination repair (HR) > Smc5-Smc6 complex > NSE1-NSE3-NSE4 subcomplex > component NSE3 (1):
OsKitaake07g034900
